Cellular respiration > tricarboxylic acid cycle > succinyl-CoA ligase heterodimer > subunit beta
Triticum turgidum, MapMan bin assignment (PLAZA 5.0)

Identifier: 2.3.5.2
Parent bin: Cellular respiration > tricarboxylic acid cycle > succinyl-CoA ligase heterodimer

Genes assigned to this bin (2):
- TRITD6Av1G144700
- TRITD6Bv1G133980
